Glutathione biosynthesis in Novosphingobium aromaticivorans DSM 12444

Class: Sulfur metabolism. Proteins placed by automatic annotation (unreviewed entries).

Sub-pathway: glutathione from L-cysteine and L-glutamate
Step 2 of 2: glutathione synthase (EC 6.3.2.3). Genes: gshB (Saro_2081, Q2G6K3)
  gamma-L-glutamyl-L-cysteine + glycine + ATP = glutathione + ADP + phosphate + H(+) [RHEA:13557]
